A KEGG organism pathway
Organism: Vescimonas fastidiosa (Prokaryotes > Bacteria > Clostridia > Vescimonas)
Genes are placed on KEGG's reference pathway by orthology. The organism may not use every step.

## Reaction sequence 1 (genes listed for only part of it)
(1) Phosphoenolpyruvate + D-Erythrose 4-phosphate => 2-Dehydro-3-deoxy-D-arabino-heptonate 7-phosphate. Phosphoenolpyruvate + D-Erythrose 4-phosphate + H2O <=> 2-Dehydro-3-deoxy-D-arabino-heptonate 7-phosphate + Orthophosphate (R01826, EC 2.5.1.54). Catalysed by 3-deoxy-7-phosphoheptulonate synthase: MM35RIKEN_14070.
(2) 2-Dehydro-3-deoxy-D-arabino-heptonate 7-phosphate => 3-Dehydroquinate. 2-Dehydro-3-deoxy-D-arabino-heptonate 7-phosphate <=> 3-Dehydroquinate + Orthophosphate (R03083, EC 4.2.3.4). Catalysed by 3-dehydroquinate synthase: aroB (MM35RIKEN_14080).
(3) 3-Dehydroquinate <=> 3-Dehydroshikimate. 3-Dehydroquinate <=> 3-Dehydroshikimate + H2O (R03084, EC 4.2.1.10). Catalysed by 3-dehydroquinate dehydratase II: aroQ (MM35RIKEN_14130).
(4) 3-Dehydroshikimate <=> Shikimate. Reaction R02413. No gene is listed for this step.
(5) Shikimate => Shikimate 3-phosphate. Reaction R02412. No gene is listed for this step.
(6) Shikimate 3-phosphate <=> 5-O-(1-Carboxyvinyl)-3-phosphoshikimate. Phosphoenolpyruvate + Shikimate 3-phosphate <=> Orthophosphate + 5-O-(1-Carboxyvinyl)-3-phosphoshikimate (R03460, EC 2.5.1.19). Catalysed by 3-phosphoshikimate 1-carboxyvinyltransferase: aroA (MM35RIKEN_14090).
(7) 5-O-(1-Carboxyvinyl)-3-phosphoshikimate => Chorismate. 5-O-(1-Carboxyvinyl)-3-phosphoshikimate <=> Chorismate + Orthophosphate (R01714, EC 4.2.3.5). Catalysed by chorismate synthase: aroC (MM35RIKEN_14100).

## Further reactions
- Chorismate <=> Prephenate (R01715, EC 5.4.99.5). Catalysed by chorismate mutase: MM35RIKEN_14110; chorismate mutase: MM35RIKEN_06590.
- Phenylpyruvate <=> L-Phenylalanine. L-Phenylalanine + 2-Oxoglutarate <=> Phenylpyruvate + L-Glutamate (R00694, EC 2.6.1.1). Catalysed by aspartate aminotransferase: aspB (MM35RIKEN_11330); aspartate aminotransferase: MM35RIKEN_06880.
- 3-(4-Hydroxyphenyl)pyruvate <=> L-Tyrosine. L-Tyrosine + 2-Oxoglutarate <=> 3-(4-Hydroxyphenyl)pyruvate + L-Glutamate (R00734, EC 2.6.1.1). Catalysed by aspartate aminotransferase: aspB; aspartate aminotransferase: MM35RIKEN_06880.

This pathway is Phenylalanine, tyrosine and tryptophan biosynthesis - Vescimonas fastidiosa.
KEGG pathway vfa00400
Class: Metabolism > Amino acid metabolism
